Pex12
Organism: Mus musculus (translated from human by orthology)
Evidence: text mining, prediction, high-throughput screens or automatic expansion of pathway diagrams; not curated as such by hand
Identifier: Q8VC48
Protein name: Peroxisome assembly protein 12

Text-mined or predicted regulation:
1. Transcription factors without a cited paper, each regulates transcription of Pex12: Ets1, Gata3 [PAZAR, DoRothEA confidence D]